Pathway: Citrate cycle (TCA cycle) - Oceanicaulis alexandrii
KEGG pathway oax00020
Organism: Oceanicaulis alexandrii (Prokaryotes > Bacteria > Alphaproteobacteria > Oceanicaulis)
Derived from the reference map by orthology, which does not show that the pathway is active here.
Only part of this genome's gene assignments is listed here.
Class: Metabolism > Carbohydrate metabolism

Citrate cycle (TCA cycle, Krebs cycle) (module M00009, complete in this genome):
1) Acetyl-CoA + Oxaloacetate <=> Citrate. Citrate + CoA <=> Acetyl-CoA + H2O + Oxaloacetate (R00351, EC 2.3.3.1). Catalysed by citrate synthase: gltA (ABWI01_00975).
2) Citrate <=> Isocitrate. Citrate <=> cis-Aconitate + H2O (R01325, EC 4.2.1.3). Catalysed by aconitate hydratase A / 2-methylisocitrate dehydratase: acnA (ABWI01_09750). Then: Isocitrate <=> cis-Aconitate + H2O (R01900, EC 4.2.1.3). Catalysed by aconitate hydratase A / 2-methylisocitrate dehydratase: acnA. Alternatively: Citrate <=> Isocitrate (R01324, EC 4.2.1.3). Catalysed by aconitate hydratase A / 2-methylisocitrate dehydratase: acnA.
3) Isocitrate => 2-Oxoglutarate. Isocitrate + NADP+ <=> Oxalosuccinate + NADPH + H+ (R01899, EC 1.1.1.42). Catalysed by isocitrate dehydrogenase: ABWI01_07975, ABWI01_13500. Then: Oxalosuccinate <=> 2-Oxoglutarate + CO2 (R00268, EC 1.1.1.42). Catalysed by isocitrate dehydrogenase: ABWI01_07975, ABWI01_13500. Alternatively: Isocitrate + NADP+ <=> 2-Oxoglutarate + CO2 + NADPH + H+ (R00267, EC 1.1.1.42). Catalysed by isocitrate dehydrogenase: ABWI01_07975, ABWI01_13500.
4) 2-Oxoglutarate + Enzyme N6-(lipoyl)lysine => [Dihydrolipoyllysine-residue succinyltransferase] S-succinyldihydrolipoyllysine. 2-Oxoglutarate + Thiamin diphosphate <=> 3-Carboxy-1-hydroxypropyl-ThPP + CO2 (R00621, EC 1.2.4.2). Catalysed by 2-oxoglutarate dehydrogenase E1 component: ABWI01_09895. Then: 3-Carboxy-1-hydroxypropyl-ThPP + Enzyme N6-(lipoyl)lysine <=> [Dihydrolipoyllysine-residue succinyltransferase] S-succinyldihydrolipoyllysine + Thiamin diphosphate (R03316, EC 1.2.4.2). Catalysed by 2-oxoglutarate dehydrogenase E1 component: ABWI01_09895. Alternatively: 2-Oxoglutarate + Enzyme N6-(lipoyl)lysine <=> [Dihydrolipoyllysine-residue succinyltransferase] S-succinyldihydrolipoyllysine + CO2 (R01700, EC 1.2.4.2). Catalysed by 2-oxoglutarate dehydrogenase E1 component: ABWI01_09895.
5) [Dihydrolipoyllysine-residue succinyltransferase] S-succinyldihydrolipoyllysine <=> Succinyl-CoA + Enzyme N6-(dihydrolipoyl)lysine. Succinyl-CoA + Enzyme N6-(dihydrolipoyl)lysine <=> CoA + [Dihydrolipoyllysine-residue succinyltransferase] S-succinyldihydrolipoyllysine (R02570, EC 2.3.1.61). Catalysed by 2-oxoglutarate dehydrogenase E2 component (dihydrolipoamide succinyltransferase): odhB (ABWI01_09900).
6) Enzyme N6-(dihydrolipoyl)lysine <=> Enzyme N6-(lipoyl)lysine. Enzyme N6-(dihydrolipoyl)lysine + NAD+ <=> Enzyme N6-(lipoyl)lysine + NADH + H+ (R07618, EC 1.8.1.4). Catalysed by dihydrolipoyl dehydrogenase: lpdA (ABWI01_01100), lpdA (ABWI01_09910), lpdA (ABWI01_12085).
7) Succinyl-CoA <=> Succinate. ATP + Succinate + CoA <=> ADP + Orthophosphate + Succinyl-CoA (R00405, EC 6.2.1.5). Catalysed by succinyl-CoA synthetase alpha subunit: sucD (ABWI01_09890); succinyl-CoA synthetase beta subunit: sucC (ABWI01_09885).
8) Succinate <=> Fumarate. Quinone + Succinate <=> Hydroquinone + Fumarate (R02164, EC 1.3.5.1). Catalysed by succinate dehydrogenase flavoprotein subunit: sdhA (ABWI01_09715); succinate dehydrogenase iron-sulfur subunit: ABWI01_09710; succinate dehydrogenase cytochrome b subunit: sdhC (ABWI01_09725); succinate dehydrogenase membrane anchor subunit: sdhD (ABWI01_09720).
9) Fumarate <=> (S)-Malate. (S)-Malate <=> Fumarate + H2O (R01082, EC 4.2.1.2). Catalysed by fumarate hydratase, class II: fumC (ABWI01_12940).
10) (S)-Malate <=> Oxaloacetate. (S)-Malate + NAD+ <=> Oxaloacetate + NADH + H+ (R00342, EC 1.1.1.37). Catalysed by malate dehydrogenase: mdh (ABWI01_09620).

Pyruvate oxidation, pyruvate => acetyl-CoA (module M00307, complete in this genome):
1) Pyruvate + Thiamin diphosphate => 2-(alpha-Hydroxyethyl)thiamine diphosphate. Pyruvate + Thiamin diphosphate <=> 2-(alpha-Hydroxyethyl)thiamine diphosphate + CO2 (R00014, EC 1.2.4.1). Catalysed by pyruvate dehydrogenase E1 component subunit alpha: pdhA (ABWI01_01075); pyruvate dehydrogenase E1 component subunit beta: ABWI01_01080.
2) 2-(alpha-Hydroxyethyl)thiamine diphosphate + Enzyme N6-(lipoyl)lysine <=> [Dihydrolipoyllysine-residue acetyltransferase] S-acetyldihydrolipoyllysine + Thiamin diphosphate (R03270, EC 1.2.4.1). Catalysed by pyruvate dehydrogenase E1 component subunit alpha: pdhA; pyruvate dehydrogenase E1 component subunit beta: ABWI01_01080.
3) [Dihydrolipoyllysine-residue acetyltransferase] S-acetyldihydrolipoyllysine <=> Acetyl-CoA + Enzyme N6-(dihydrolipoyl)lysine. Acetyl-CoA + Enzyme N6-(dihydrolipoyl)lysine <=> CoA + [Dihydrolipoyllysine-residue acetyltransferase] S-acetyldihydrolipoyllysine (R02569, EC 2.3.1.12). Catalysed by pyruvate dehydrogenase E2 component (dihydrolipoyllysine-residue acetyltransferase): ABWI01_01090.
Alternative to steps 1-3: Pyruvate => Acetyl-CoA. Pyruvate + CoA + NAD+ <=> Acetyl-CoA + CO2 + NADH + H+ (R00209, EC 1.2.1.104). Catalysed by pyruvate dehydrogenase E1 component subunit alpha: pdhA; pyruvate dehydrogenase E1 component subunit beta: ABWI01_01080; dihydrolipoyl dehydrogenase: lpdA; pyruvate dehydrogenase E2 component (dihydrolipoyllysine-residue acetyltransferase): ABWI01_01090.
4) Enzyme N6-(dihydrolipoyl)lysine <=> Enzyme N6-(lipoyl)lysine. Reaction R07618 (lpdA), as in step 6 of module M00009.

Modules complete in this genome:
Citrate cycle, first carbon oxidation, oxaloacetate => 2-oxoglutarate (M00010)
Citrate cycle, second carbon oxidation, 2-oxoglutarate => oxaloacetate (M00011)
Citrate cycle (TCA cycle, Krebs cycle) (M00009)
Pyruvate oxidation, pyruvate => acetyl-CoA (M00307)
